Organism: Hymenobacter lutimineralis. Proteins placed by automatic annotation (unreviewed entries).

Sub-pathway: dUMP from dCTP (dUTP route)
Step 2 of 2: dUTP diphosphatase (EC 3.6.1.23). Genes: dut (FY528_03145, A0A5D6VDG8)
  dUTP + H2O = dUMP + diphosphate + H(+) [RHEA:10248]

Pathway: dUMP biosynthesis (pyrimidine metabolism) in Hymenobacter lutimineralis.
